IMP biosynthesis via de novo pathway in Magnetospirillum moscoviense

Class: Purine metabolism. Proteins placed by automatic annotation (unreviewed entries).

Sub-pathway: IMP from 5-formamido-1-(5-phospho-D-ribosyl)imidazole-4-carboxamide
Step 1 of 1: IMP cyclohydrolase (EC 3.5.4.10); phosphoribosylaminoimidazolecarboxamide formyltransferase (EC 2.1.2.3). Genes: purH (A6A05_00670, A0A178MYK1)
  IMP + H2O = 5-formamido-1-(5-phospho-D-ribosyl)imidazole-4-carboxamide [RHEA:18445]
  (6R)-10-formyltetrahydrofolate + 5-amino-1-(5-phospho-beta-D-ribosyl)imidazole-4-carboxamide = 5-formamido-1-(5-phospho-D-ribosyl)imidazole-4-carboxamide + (6S)-5,6,7,8-tetrahydrofolate [RHEA:22192]

Sub-pathway: N(1)-(5-phospho-D-ribosyl)glycinamide from 5-phospho-alpha-D-ribose 1-diphosphate
Step 1 of 2: amidophosphoribosyltransferase (EC 2.4.2.14). Genes: purF (A6A05_13225, A0A178MLK8)
  5-phospho-beta-D-ribosylamine + L-glutamate + diphosphate = 5-phospho-alpha-D-ribose 1-diphosphate + L-glutamine + H2O [RHEA:14905]
Step 2 of 2: phosphoribosylamine--glycine ligase (EC 6.3.4.13). Genes: purD (A6A05_18470, A0A178MZC4)
  5-phospho-beta-D-ribosylamine + glycine + ATP = N(1)-(5-phospho-beta-D-ribosyl)glycinamide + ADP + phosphate + H(+) [RHEA:17453]

Sub-pathway: N(2)-formyl-N(1)-(5-phospho-D-ribosyl)glycinamide from N(1)-(5-phospho-D-ribosyl)glycinamide (10-formyl THF route)
Step 1 of 1: phosphoribosylglycinamide formyltransferase 1 (EC 2.1.2.2). Genes: purN (A6A05_08020, A0A178MX66)
  N(1)-(5-phospho-beta-D-ribosyl)glycinamide + (6R)-10-formyltetrahydrofolate = N(2)-formyl-N(1)-(5-phospho-beta-D-ribosyl)glycinamide + (6S)-5,6,7,8-tetrahydrofolate + H(+) [RHEA:15053]

Sub-pathway: 5-amino-1-(5-phospho-D-ribosyl)imidazole from N(2)-formyl-N(1)-(5-phospho-D-ribosyl)glycinamide
Step 1 of 2: phosphoribosylformylglycinamidine synthase (EC 6.3.5.3). Genes: purL (A6A05_03215, A0A178MGP6), purS (A6A05_15220, A0A178MJW9)
  N(2)-formyl-N(1)-(5-phospho-beta-D-ribosyl)glycinamide + L-glutamine + ATP + H2O = 2-formamido-N(1)-(5-O-phospho-beta-D-ribosyl)acetamidine + L-glutamate + ADP + phosphate + H(+) [RHEA:17129]
Step 1 of 2: phosphoribosylformylglycinamidine synthase (EC 6.3.5.3); glutaminase (EC 3.5.1.2). Genes: purQ (A6A05_03210, A0A178MGP5)
  N(2)-formyl-N(1)-(5-phospho-beta-D-ribosyl)glycinamide + L-glutamine + ATP + H2O = 2-formamido-N(1)-(5-O-phospho-beta-D-ribosyl)acetamidine + L-glutamate + ADP + phosphate + H(+) [RHEA:17129]
  L-glutamine + H2O = L-glutamate + NH4(+) [RHEA:15889]
Step 2 of 2: phosphoribosylformylglycinamidine cyclo-ligase (EC 6.3.3.1). Genes: purM (A6A05_08025, A0A178MZ92)
  2-formamido-N(1)-(5-O-phospho-beta-D-ribosyl)acetamidine + ATP = 5-amino-1-(5-phospho-beta-D-ribosyl)imidazole + ADP + phosphate + H(+) [RHEA:23032]

Sub-pathway: 5-amino-1-(5-phospho-D-ribosyl)imidazole-4-carboxylate from 5-amino-1-(5-phospho-D-ribosyl)imidazole (N5-CAIR route)
Step 1 of 2: 5-(carboxyamino)imidazole ribonucleotide synthase (EC 6.3.4.18). Genes: purK (A6A05_07060, A0A178MY42)
  5-amino-1-(5-phospho-beta-D-ribosyl)imidazole + hydrogencarbonate + ATP = 5-carboxyamino-1-(5-phospho-D-ribosyl)imidazole + ADP + phosphate + 2 H(+) [RHEA:19317]
Step 2 of 2: 5-(carboxyamino)imidazole ribonucleotide mutase (EC 5.4.99.18). Genes: purE (A6A05_07065, A0A178MYZ2)
  5-carboxyamino-1-(5-phospho-D-ribosyl)imidazole + H(+) = 5-amino-1-(5-phospho-D-ribosyl)imidazole-4-carboxylate [RHEA:13193]

Sub-pathway: 5-amino-1-(5-phospho-D-ribosyl)imidazole-4-carboxamide from 5-amino-1-(5-phospho-D-ribosyl)imidazole-4-carboxylate
Step 1 of 2: phosphoribosylaminoimidazolesuccinocarboxamide synthase (EC 6.3.2.6). Genes: purC (A6A05_15225, A0A178MJZ3)
  5-amino-1-(5-phospho-D-ribosyl)imidazole-4-carboxylate + L-aspartate + ATP = (2S)-2-[5-amino-1-(5-phospho-beta-D-ribosyl)imidazole-4-carboxamido]succinate + ADP + phosphate + 2 H(+) [RHEA:22628]
Step 2 of 2: adenylosuccinate lyase (EC 4.3.2.2). Genes: A6A05_05725 (A0A178MZS7)
  (2S)-2-[5-amino-1-(5-phospho-beta-D-ribosyl)imidazole-4-carboxamido]succinate = 5-amino-1-(5-phospho-beta-D-ribosyl)imidazole-4-carboxamide + fumarate [RHEA:23920]
  N(6)-(1,2-dicarboxyethyl)-AMP = fumarate + AMP [RHEA:16853]

Sub-pathway: formate from 10-formyl-5,6,7,8-tetrahydrofolate
Step 1 of 1: formyltetrahydrofolate deformylase (EC 3.5.1.10). Genes: purU (A6A05_10165, A0A178MVK0)
  (6R)-10-formyltetrahydrofolate + H2O = (6S)-5,6,7,8-tetrahydrofolate + formate + H(+) [RHEA:19833]
